Pathway: Ribosome - Paracoccus sediminicola
KEGG pathway pdim03010
Organism: Paracoccus sediminicola (Prokaryotes > Bacteria > Alphaproteobacteria > Paracoccus)
The steps and any description are KEGG's general ones. This genome's genes are matched to them by orthology.
Only part of this genome's gene assignments is listed here.
Class: Genetic Information Processing > Translation

## Genes
PAF18_12155: 23S ribosomal RNA [K01980]
rplA (PAF18_01190): large subunit ribosomal protein L1 [K02863]
rplJ (PAF18_01200): large subunit ribosomal protein L10 [K02864]
rplK (PAF18_01185): large subunit ribosomal protein L11 [K02867]
rplN (PAF18_04005): large subunit ribosomal protein L14 [K02874]
rplO (PAF18_04065): large subunit ribosomal protein L15 [K02876]
rplP (PAF18_03980): large subunit ribosomal protein L16 [K02878]
rplQ (PAF18_04095): large subunit ribosomal protein L17 [K02879]
rplR (PAF18_04035): large subunit ribosomal protein L18 [K02881]
rplB (PAF18_03960): large subunit ribosomal protein L2 [K02886]
rplT (PAF18_01270): large subunit ribosomal protein L20 [K02887]
rplX (PAF18_04010): large subunit ribosomal protein L24 [K02895]
PAF18_05875: 50S ribosomal protein L25/general stress protein Ctc [K02897]
rpmA (PAF18_03805): large subunit ribosomal protein L27 [K02899]
rpmB (PAF18_00520): large subunit ribosomal protein L28 [K02902]
rpmC (PAF18_03995): large subunit ribosomal protein L29 [K02904]
rplC (PAF18_03945): large subunit ribosomal protein L3 [K02906]
rpmD (PAF18_04045): large subunit ribosomal protein L30 [K02907]
rpmE (PAF18_04645): large subunit ribosomal protein L31 [K02909]
rpmF (PAF18_03415): large subunit ribosomal protein L32 [K02911]
rpmG (PAF18_03760): large subunit ribosomal protein L33 [K02913]
rpmH (PAF18_09455): large subunit ribosomal protein L34 [K02914]
rpmI (PAF18_01275): large subunit ribosomal protein L35 [K02916]
ykgO (PAF18_12640): large subunit ribosomal protein L36 [K02919]
rplD (PAF18_03950): large subunit ribosomal protein L4 [K02926]
rplE (PAF18_04015): large subunit ribosomal protein L5 [K02931]
rplL (PAF18_01205): large subunit ribosomal protein L7/L12 [K02935]
rplI (PAF18_02370): large subunit ribosomal protein L9 [K02939]
rpsA (PAF18_07000): small subunit ribosomal protein S1 [K02945]
rpsK (PAF18_04085): small subunit ribosomal protein S11 [K02948]
rpsL (PAF18_03915): small subunit ribosomal protein S12 [K02950]
rpsM (PAF18_04080): small subunit ribosomal protein S13 [K02952]
rpsN (PAF18_04020): small subunit ribosomal protein S14 [K02954]
rpsO (PAF18_11115): small subunit ribosomal protein S15 [K02956]
rpsP (PAF18_04665): small subunit ribosomal protein S16 [K02959]
rpsQ (PAF18_04000): small subunit ribosomal protein S17 [K02961]
rpsR (PAF18_02375): small subunit ribosomal protein S18 [K02963]
rpsS (PAF18_03965): small subunit ribosomal protein S19 [K02965]
rpsB (PAF18_07015): small subunit ribosomal protein S2 [K02967]
rpsT (PAF18_15580): small subunit ribosomal protein S20 [K02968]
rpsU (PAF18_01570): small subunit ribosomal protein S21 [K02970]
rpsC (PAF18_03975): small subunit ribosomal protein S3 [K02982]
rpsD (PAF18_08420): small subunit ribosomal protein S4 [K02986]
rpsE (PAF18_04040): small subunit ribosomal protein S5 [K02988]
rpsF (PAF18_02380): small subunit ribosomal protein S6 [K02990]
rpsG (PAF18_03920): small subunit ribosomal protein S7 [K02992]
rpsH (PAF18_04025): small subunit ribosomal protein S8 [K02994]
rpsI (PAF18_09405): small subunit ribosomal protein S9 [K02996]
